MapMan bin: Photosynthesis > photorespiration
Species: Triticum dicoccoides
Database: MapMan bin assignment (PLAZA 5.0)
Identifier: 1.3
Parent bin: Photosynthesis
Child terms with annotated genes: Photosynthesis > photorespiration > phosphoglycolate phosphatase (4); Photosynthesis > photorespiration > glycolate oxidase (4); Photosynthesis > photorespiration > aminotransferase activities (3); Photosynthesis > photorespiration > glycine decarboxylase complex (12); Photosynthesis > photorespiration > serine hydroxymethyltransferase (SHM) (8); Photosynthesis > photorespiration > hydroxypyruvate reductase activities (16); Photosynthesis > photorespiration > glycerate kinase (2); Photosynthesis > photorespiration > glycerate:glycolate transporter (2)

Photosynthesis > photorespiration > phosphoglycolate phosphatase (4):
LOC119308695 LOC119301163 TRIDC2AG050360 LOC119364729

Photosynthesis > photorespiration > glycolate oxidase (4):
LOC119356523 TRIDC2AG033200 TRIDC2BG039030 LOC119312098

Photosynthesis > photorespiration > aminotransferase activities (3):
TRIDC2AG037080 LOC119338420 LOC119333254

Photosynthesis > photorespiration > glycine decarboxylase complex (12):
- TRIDC2BG071450
- LOC119327734 (leghemoglobin reductase-like)
- LOC119356526 (aminomethyltransferase, mitochondrial-like)
- TRIDC6AG023140
- TRIDC3BG041880
- LOC119366632 (leghemoglobin reductase-like)
- TRIDC1BG011360
- LOC119317911 (glycine cleavage system H protein, mitochondrial-like)
- LOC119322819 (glycine cleavage system H protein, mitochondrial)
- LOC119323141 (glycine cleavage system H protein 2, mitochondrial-like)
- TRIDC1AG009170
- LOC119268662 (glycine dehydrogenase (decarboxylating) 1, mitochondrial-like)

Photosynthesis > photorespiration > serine hydroxymethyltransferase (SHM) (8):
TRIDC1AG033030, LOC119365935, TRIDC1BG038420, LOC119269769, LOC119295016, LOC119356710, LOC119277775, LOC119286723

Photosynthesis > photorespiration > hydroxypyruvate reductase activities (16):
LOC119352823 TRIDC3AG020630 TRIDC7AG075160 TRIDC7BG071590 TRIDC2AG003730 TRIDC2AG002970 LOC119319132 TRIDC4BG054530 TRIDC3BG030990 LOC119352831 TRIDC2BG003430 LOC119360282 TRIDC2AG003660 TRIDC2BG004240 LOC119361856 TRIDC2AG003670

Photosynthesis > photorespiration > glycerate kinase (2):
- TRIDC3AG039630
- TRIDC3BG044770

Photosynthesis > photorespiration > glycerate:glycolate transporter (2):
TRIDC1AG029870, TRIDC1BG035360
